Organism: Actinomadura soli. Proteins placed by automatic annotation (unreviewed entries).

Member: glycine hydroxymethyltransferase (EC 2.1.2.1). Genes: glyA (ETD83_17310, A0A5C4JC45), glyA (ETD83_00635, A0A5C4JLF6)
  (6R)-5,10-methylene-5,6,7,8-tetrahydrofolate + glycine + H2O = (6S)-5,6,7,8-tetrahydrofolate + L-serine [RHEA:15481]
Member: methylenetetrahydrofolate reductase (NADH) (EC 1.5.1.54); methylenetetrahydrofolate reductase [NAD(P)H] (EC 1.5.1.20). Genes: metF (ETD83_23755, A0A5C4J8B0)
  (6S)-5-methyl-5,6,7,8-tetrahydrofolate + NAD(+) = (6R)-5,10-methylene-5,6,7,8-tetrahydrofolate + NADH + H(+) [RHEA:19821]
Member: methenyltetrahydrofolate cyclohydrolase (EC 3.5.4.9); methylenetetrahydrofolate dehydrogenase (NADP(+)) (EC 1.5.1.5). Genes: folD (ETD83_36590, A0A5C4J0J5)
  (6R)-5,10-methenyltetrahydrofolate + H2O = (6R)-10-formyltetrahydrofolate + H(+) [RHEA:23700]
  (6R)-5,10-methylene-5,6,7,8-tetrahydrofolate + NADP(+) = (6R)-5,10-methenyltetrahydrofolate + NADPH [RHEA:22812]
Other members. Genes: ETD83_32140 (A0A5C4J3V4)

Pathway: tetrahydrofolate interconversion (one-carbon metabolism) in Actinomadura soli.
